# Vesicle trafficking > post-Golgi trafficking > vesicle tethering > TRAPP-III-complex-specific components > component TRAPPC11

Organism: Daucus carota
Source: MapMan bin assignment (PLAZA 5.0)

Genes assigned to this bin (1):
- DCAR_014120

Identifier: 22.3.4.7.2
Parent bin: Vesicle trafficking > post-Golgi trafficking > vesicle tethering > TRAPP-III-complex-specific components
